Glyoxylate cycle in Litorilituus lipolyticus

Class: Carbohydrate metabolism. Proteins placed by automatic annotation (unreviewed entries).

Sub-pathway: (S)-malate from isocitrate
Step 2 of 2: malate synthase (EC 2.3.3.9). Genes: glcB (EPA86_02705, A0A502L4B8)
  glyoxylate + acetyl-CoA + H2O = (S)-malate + CoA + H(+) [RHEA:18181]
